EMBL GEMs Sphingomonas astaxanthinifaciens DSM 22298: Pyruvate metabolism
Organism: Sphingomonas astaxanthinifaciens DSM 22298
8 reactions and 6 genes.
The model file names no subsystems; reactions are grouped by the subsystem or pathway that their identifiers have in BiGG, VMH, KEGG or MetaCyc, so a group may be only a fragment of its pathway.

- Acetate + ATP <=> Acetyl phosphate + ADP in the cytosol. Acetate kinase (EC 2.7.2.15), encoded by WP_029941849.1.
- Acetyl-CoA + Phosphate <=> Acetyl phosphate + Coenzyme A in the cytosol. Phosphotransacetylase (EC 2.3.1.8), no gene assigned.
- Acetate + ATP + Coenzyme A => Acetyl-CoA + AMP + Diphosphate in the cytosol. Acetyl-CoA synthetase (EC 6.2.1.1), encoded by WP_084184209.1.
- Acetaldehyde + Coenzyme A + Nicotinamide adenine dinucleotide <=> Acetyl-CoA + H+ + Nicotinamide adenine dinucleotide - reduced in the cytosol. Acetaldehyde dehydrogenase (acetylating) (EC 1.2.1.10), encoded by WP_029942039.1.
- Ethanol + Nicotinamide adenine dinucleotide <=> Acetaldehyde + H+ + Nicotinamide adenine dinucleotide - reduced in the cytosol. Alcohol dehydrogenase (ethanol) (EC 1.1.1.71), encoded by WP_029941986.1 or WP_029942039.1 or WP_084184610.1.
- Acetol + H+ + Nicotinamide adenine dinucleotide phosphate - reduced => (S)-Propane-1,2-diol + Nicotinamide adenine dinucleotide phosphate in the cytosol. Aldose reductase (acetol), no gene assigned.
- Reduced glutathione + D-Lactaldehyde + Nicotinamide adenine dinucleotide <=> H+ + (R)-S-Lactoylglutathione + Nicotinamide adenine dinucleotide - reduced in the cytosol. D-Lactaldehyde NAD+ oxidoreductase (glutathione-formylating), encoded by WP_029941986.1.
- H+ + Oxaloacetate => CO2 + Pyruvate in the cytosol. Oxaloacetate decarboxylase (EC 4.1.1.3), encoded by WP_029940064.1.